Cox16
Organism: Mus musculus (translated from human by orthology)
Identifier: Q9CR63
Protein name: Cytochrome c oxidase assembly protein COX16 homolog, mitochondrial

Regulation collected from pathway and interaction resources:
- Ar (Androgen receptor) regulates transcription of Cox16 [HTRIdb; PMID 20610535]
- Foxp3 (Forkhead box protein P3) regulates transcription of Cox16 [HTRIdb; PMID 20554955]